Organism: Chengkuizengella marina. Proteins placed by automatic annotation (unreviewed entries).

Sub-pathway: L-ectoine from L-aspartate 4-semialdehyde
Step 1 of 3: diaminobutyrate--2-oxoglutarate transaminase (EC 2.6.1.76). Genes: ERL59_13080 (A0A6N9Q500), ectB (ERL59_14060, A0A6N9Q5R8)
  L-2,4-diaminobutanoate + 2-oxoglutarate = L-aspartate 4-semialdehyde + L-glutamate [RHEA:11160]

Pathway: ectoine biosynthesis (amine and polyamine biosynthesis) in Chengkuizengella marina.
